One subsystem of EMBL GEMs Xylella fastidiosa 9a5c, a genome-scale metabolic model of Xylella fastidiosa 9a5c: 3 reactions and 1 gene.
The model file names no subsystems; reactions are grouped by the subsystem or pathway that their identifiers have in BiGG, VMH, KEGG or MetaCyc, so a group may be only a fragment of its pathway.

- H2O + Mannotetraose -> D-Mannose + Mannotriose (beta-1,4) in the cytosol. Mannase, encoded by WP_010893366.1.
- H2O + Mannotriose (beta-1,4) -> D-Mannose + Mannobiose (beta-1,4) in the cytosol. Mannase, encoded by WP_010893366.1.
- H2O + Mannobiose (beta-1,4) -> 2 D-Mannose in the cytosol. Mannase, encoded by WP_010893366.1.

Subsystem: Mannan Metabolism